N(7)-methylguanine-tRNA biosynthesis in Streptomyces alboniger

Class: tRNA modification. Proteins placed by automatic annotation (unreviewed entries).

Member: tRNA (guanine(46)-N(7))-methyltransferase (EC 2.1.1.33). Genes: trmB (CP975_16690, A0A5J6HKM0)
  guanosine(46) in tRNA + S-adenosyl-L-methionine = N(7)-methylguanosine(46) in tRNA + S-adenosyl-L-homocysteine [RHEA:42708]
